Organism: Corynebacterium marinum DSM 44953. Proteins placed by automatic annotation (unreviewed entries).

Sub-pathway: GMP from XMP (L-Gln route)
Step 1 of 1: GMP synthase (glutamine-hydrolyzing) (EC 6.3.5.2). Genes: guaA (B840_02260, A0A0B6TR63)
  XMP + L-glutamine + ATP + H2O = GMP + L-glutamate + AMP + diphosphate + 2 H(+) [RHEA:11680]

Pathway: GMP biosynthesis (purine metabolism) in Corynebacterium marinum DSM 44953.
